UMP biosynthesis via de novo pathway in Geoglobus ahangari

Class: Pyrimidine metabolism. Proteins placed by automatic annotation (unreviewed entries).

Sub-pathway: (S)-dihydroorotate from bicarbonate
Step 1 of 3: carbamoyl-phosphate synthase (glutamine-hydrolyzing) (EC 6.3.5.5); glutaminase (EC 3.5.1.2). Genes: carA (GAH_01779, A0A0F7IE36)
  hydrogencarbonate + L-glutamine + 2 ATP + H2O = carbamoyl phosphate + L-glutamate + 2 ADP + phosphate + 2 H(+) [RHEA:18633]
  L-glutamine + H2O = L-glutamate + NH4(+) [RHEA:15889]
Step 1 of 3: carbamoyl-phosphate synthase (glutamine-hydrolyzing) (EC 6.3.5.5); carbamoyl-phosphate synthase (ammonia) (EC 6.3.4.16). Genes: carB (GAH_01780, A0A0F7DBE3)
  hydrogencarbonate + L-glutamine + 2 ATP + H2O = carbamoyl phosphate + L-glutamate + 2 ADP + phosphate + 2 H(+) [RHEA:18633]
  hydrogencarbonate + NH4(+) + 2 ATP = carbamoyl phosphate + 2 ADP + phosphate + 2 H(+) [RHEA:18029]
Step 2 of 3: aspartate carbamoyltransferase (EC 2.1.3.2). Genes: pyrB (GAH_00851, A0A0F7IIJ9)
  carbamoyl phosphate + L-aspartate = N-carbamoyl-L-aspartate + phosphate + H(+) [RHEA:20013]

Sub-pathway: UMP from orotate
Step 1 of 2: orotate phosphoribosyltransferase (EC 2.4.2.10). Genes: pyrE (GAH_00732, A0A0F7IEG9)
  orotidine 5'-phosphate + diphosphate = orotate + 5-phospho-alpha-D-ribose 1-diphosphate [RHEA:10380]
Step 2 of 2: orotidine-5'-phosphate decarboxylase (EC 4.1.1.23). Genes: pyrF (GAH_01858, A0A0F7ICA0)
  orotidine 5'-phosphate + H(+) = UMP + CO2 [RHEA:11596]

Not placed at a step:
Member. Genes: pyrD (GAH_01832, A0A0F7ID87)
  (S)-dihydroorotate + A = orotate + AH2 [RHEA:18073]
Other members. Genes: pyrK (GAH_02004, A0A0F7IFU5)
